MapMan bin: Protein biosynthesis > organelle machinery > mitochondrial ribosome biogenesis > small ribosomal subunit proteome > component uS5m
Species: Spirodela polyrhiza
Database: MapMan bin assignment (MapMan store resource 545)
Identifier: 17.6.1.3.4
Parent bin: Protein biosynthesis > organelle machinery > mitochondrial ribosome biogenesis > small ribosomal subunit proteome

Genes assigned to this bin (1):
- spipo1g0017300
